A KEGG organism pathway
Organism: Wallemia mellicola (Eukaryotes > Fungi > Basidiomycetes > Wallemiomycetes)
Projected from a reference pathway through KEGG orthologs, so not all of it need apply to this organism.
Only part of this genome's gene assignments is listed here.

Reactions
* 5-Oxopentanoate <=> Glutarate. 5-Oxopentanoate + NAD+ + H2O <=> Glutarate + NADH + H+ (R02401, EC 1.2.1.20). Catalysed by succinate-semialdehyde dehydrogenase / glutarate-semialdehyde dehydrogenase: WALSEDRAFT_33218.
* Glutaryl-CoA => Crotonoyl-CoA. Glutaryl-CoA + Electron-transferring flavoprotein <=> Crotonoyl-CoA + Reduced electron-transferring flavoprotein + CO2 (R02488, EC 1.3.8.6). Catalysed by glutaryl-CoA dehydrogenase: WALSEDRAFT_60312.
* (S)-3-Hydroxybutanoyl-CoA <=> Acetoacetyl-CoA. (S)-3-Hydroxybutanoyl-CoA + NAD+ <=> Acetoacetyl-CoA + NADH + H+ (R01975, EC 1.1.1.35). Catalysed by 3-hydroxyacyl-CoA dehydrogenase: WALSEDRAFT_61189.
* Acetoacetyl-CoA => Acetyl-CoA. 2 Acetyl-CoA <=> CoA + Acetoacetyl-CoA (R00238, EC 2.3.1.9). Catalysed by acetyl-CoA C-acetyltransferase: WALSEDRAFT_32865.
* [Dihydrolipoyllysine-residue succinyltransferase] S-glutaryldihydrolipoyllysine => Glutaryl-CoA. Glutaryl-CoA + Enzyme N6-(dihydrolipoyl)lysine <=> CoA + [Dihydrolipoyllysine-residue succinyltransferase] S-glutaryldihydrolipoyllysine (R02571, EC 2.3.1.61). Catalysed by 2-oxoglutarate dehydrogenase E2 component (dihydrolipoamide succinyltransferase): WALSEDRAFT_61157.
* Enzyme N6-(dihydrolipoyl)lysine => Enzyme N6-(lipoyl)lysine. Enzyme N6-(dihydrolipoyl)lysine + NAD+ <=> Enzyme N6-(lipoyl)lysine + NADH + H+ (R07618, EC 1.8.1.4). Catalysed by dihydrolipoyl dehydrogenase: WALSEDRAFT_52848.
* L-Lysine => N6-(L-1,3-Dicarboxypropyl)-L-lysine. N6-(L-1,3-Dicarboxypropyl)-L-lysine + NAD+ + H2O <=> L-Lysine + 2-Oxoglutarate + NADH + H+ (R00715, EC 1.5.1.7). Catalysed by saccharopine dehydrogenase (NAD+, L-lysine forming): WALSEDRAFT_59278.
* N6-(L-1,3-Dicarboxypropyl)-L-lysine <=> L-2-Aminoadipate 6-semialdehyde. N6-(L-1,3-Dicarboxypropyl)-L-lysine + NADP+ + H2O <=> L-Glutamate + L-2-Aminoadipate 6-semialdehyde + NADPH + H+ (R02315, EC 1.5.1.10). Catalysed by spermidine synthase / saccharopine dehydrogenase (NADP+, L-glutamate-forming): WALSEDRAFT_31404.
* L-Pipecolate => (S)-2,3,4,5-Tetrahydropyridine-2-carboxylate. L-Pipecolate + Oxygen <=> (S)-2,3,4,5-Tetrahydropyridine-2-carboxylate + Hydrogen peroxide (R02204, EC 1.5.3.7). Catalysed by sarcosine oxidase / L-pipecolate oxidase: WALSEDRAFT_61560, WALSEDRAFT_9162.
* Protein lysine => Protein N6-methyl-L-lysine. Protein lysine + S-Adenosyl-L-methionine <=> Protein N6-methyl-L-lysine + S-Adenosyl-L-homocysteine (R03875, EC 2.1.1.359, 2.1.1.360). Catalysed by [histone H3]-lysine79 N-trimethyltransferase: WALSEDRAFT_34014; [histone H3]-lysine36 N-trimethyltransferase: WALSEDRAFT_45956.
* Protein N6-methyl-L-lysine => Protein N6,N6-dimethyl-L-lysine. S-Adenosyl-L-methionine + Protein N6-methyl-L-lysine <=> S-Adenosyl-L-homocysteine + Protein N6,N6-dimethyl-L-lysine (R04866, EC 2.1.1.359, 2.1.1.360, 2.1.1.362). Catalysed by [histone H3]-lysine79 N-trimethyltransferase: WALSEDRAFT_34014; [histone H4]-N-methyl-L-lysine20 N-methyltransferase: WALSEDRAFT_70560; [histone H3]-lysine36 N-trimethyltransferase: WALSEDRAFT_45956.
* Protein N6,N6-dimethyl-L-lysine => Protein N6,N6,N6-trimethyl-L-lysine. S-Adenosyl-L-methionine + Protein N6,N6-dimethyl-L-lysine <=> S-Adenosyl-L-homocysteine + Protein N6,N6,N6-trimethyl-L-lysine (R04867, EC 2.1.1.359, 2.1.1.360). Catalysed by [histone H3]-lysine79 N-trimethyltransferase: WALSEDRAFT_34014; [histone H3]-lysine36 N-trimethyltransferase: WALSEDRAFT_45956.
* N6,N6,N6-Trimethyl-L-lysine => (3S)-3-Hydroxy-N6,N6,N6-trimethyl-L-lysine. N6,N6,N6-Trimethyl-L-lysine + 2-Oxoglutarate + Oxygen <=> (3S)-3-Hydroxy-N6,N6,N6-trimethyl-L-lysine + Succinate + CO2 (R03451, EC 1.14.11.8). Catalysed by trimethyllysine dioxygenase: WALSEDRAFT_59031.
* 4-Trimethylammoniobutanal => 4-Trimethylammoniobutanoate. 4-Trimethylammoniobutanal + NAD+ + H2O <=> 4-Trimethylammoniobutanoate + NADH + H+ (R03283, EC 1.2.1.3). Catalysed by aldehyde dehydrogenase (NAD+): WALSEDRAFT_31145, WALSEDRAFT_46613, WALSEDRAFT_54711.
* 4-Trimethylammoniobutanoate => Carnitine. 4-Trimethylammoniobutanoate + 2-Oxoglutarate + Oxygen <=> Carnitine + Succinate + CO2 (R02397, EC 1.14.11.1). Catalysed by gamma-butyrobetaine dioxygenase: WALSEDRAFT_36328.

The pathway described above: Lysine degradation - Wallemia mellicola
KEGG pathway wse00310
Class: Metabolism > Amino acid metabolism
